Gut microbiome atlas model msp_0579: Glycolysis / Gluconeogenesis
Organism: unclassified Lachnospiraceae (metagenomic species pangenome msp_0579)
19 reactions.
The model file names no subsystems; reactions are grouped by the subsystem or pathway that their identifiers have in BiGG, VMH, KEGG or MetaCyc, so a group may be only a fragment of its pathway.

1. ATP:oxaloacetate carboxy-lyase (transphosphorylating) (rxn00247), EC 4.1.1.49
   ATP + Oxaloacetate + H+ => ADP + CO2 + Phosphoenolpyruvate  (cytosol)

2. ATP:pyruvate O2-phosphotransferase (rxn00148), EC 2.7.1.40
   ADP + Phosphoenolpyruvate => ATP + Pyruvate  (cytosol)

3. pyruvate:thiamin diphosphate acetaldehydetransferase (rxn00011), EC 1.2.4.1, 2.2.1.6, 4.1.1.1
   Pyruvate + TPP + H+ => CO2 + 2-Hydroxyethyl-ThPP  (cytosol)

4. (S)-Lactate:NAD+ oxidoreductase (rxn00499), EC 1.1.1.27
   NADH + Pyruvate + H+ => NAD + L-Lactate  (cytosol)

5. pyruvate:ferredoxin 2-oxidoreductase (CoA-acetylating) (rxn13974), EC 1.2.7.1
   CoA + Pyruvate + 2 Oxidizedferredoxin => CO2 + Acetyl-CoA + 2 H+ + 2 Reducedferredoxin  (cytosol)

6. 2-Phospho-D-glycerate hydro-lyase (rxn00459), EC 4.2.1.11
   2-Phospho-D-glycerate <=> H2O + Phosphoenolpyruvate  (cytosol)

7. Ethanol:NAD+ oxidoreductase (rxn00543), EC 1.1.1.1, 1.1.1.71
   NAD + Ethanol <=> NADH + H+ + Acetaldehyde  (cytosol)

8. Acetaldehyde:NAD+ oxidoreductase (rxn00506), EC 1.2.1.3, 1.2.1.5
   H2O + NAD + Acetaldehyde => NADH + Acetate + 2 H+  (cytosol)

9. alpha-D-Glucose 1-phosphate 1,6-phosphomutase (rxn00704), EC 5.4.2.2, 5.4.2.5
   Glucose-1-phosphate <=> D-glucose-6-phosphate  (cytosol)

10. alpha-D-Glucose 6-phosphate ketol-isomerase (rxn01977), EC 5.1.3.15, 5.3.1.9
   D-glucose-6-phosphate <=> beta-D-Glucose 6-phosphate  (cytosol)

11. beta-D-Glucose 6-phosphate ketol-isomerase (rxn02380), EC 5.3.1.9
   beta-D-Glucose 6-phosphate <=> D-fructose-6-phosphate  (cytosol)

12. D-Glyceraldehyde-3-phosphate ketol-isomerase (rxn00747), EC 5.3.1.1
   Glyceraldehyde3-phosphate <=> Glycerone-phosphate  (cytosol)

13. ATP:3-phospho-D-glycerate 1-phosphotransferase (rxn01100), EC 2.7.2.3
   ADP + 1,3-Bisphospho-D-glycerate => ATP + H+ + 3-Phosphoglycerate  (cytosol)

14. 2-Phospho-D-glycerate 2,3-phosphomutase (rxn01106), EC 5.4.2.1, 5.4.2.4
   2-Phospho-D-glycerate <=> 3-Phosphoglycerate  (cytosol)

15. alpha-D-Glucose 1-epimerase (rxn01171), EC 5.1.3.3
   D-Glucose <=> beta-D-Glucose  (cytosol)

16. ATP:D-glucose 6-phosphotransferase (rxn01169), EC 2.7.1.1, 2.7.1.2
   ATP + beta-D-Glucose => ADP + beta-D-Glucose 6-phosphate  (cytosol)

17. Protein-N(pai)-phosphohistidine:sugar N(pai)-phosphotransferase (rxn06231), EC 2.7.1.69
   D-Glucose + H+ + Protein N-pros-phosphohistidine => D-glucose-6-phosphate + Protein histidine  (cytosol)

18. Protein-N(pai)-phosphohistidine:sugar N(pai)-phosphotransferase (rxn06678), EC 2.7.1.69
   H+ + Salicin + Protein N-pros-phosphohistidine => Salicin-6P + Protein histidine  (cytosol)

19. Protein-N(pai)-phosphohistidine:sugar N(pai)-phosphotransferase (rxn06860), EC 2.7.1.69
   H+ + Ursin + Protein N-pros-phosphohistidine => Arbutin-6P + Protein histidine  (cytosol)